One subsystem of EMBL GEMs Flavobacterium crassostreae LPB0076, a genome-scale metabolic model of Flavobacterium crassostreae LPB0076: 5 reactions and 7 genes.
The model file names no subsystems; reactions are grouped by the subsystem or pathway that their identifiers have in BiGG, VMH, KEGG or MetaCyc, so a group may be only a fragment of its pathway.

1. Calcium transport via ABC system, EC 3.6.3.8
   ATP [cytosol] + H2O [cytosol] + Calcium [extracellular space] → ADP [cytosol] + Calcium [cytosol] + H+ [cytosol] + Phosphate [cytosol]
   Genes: WP_066331039.1

2. NADH dehydrogenase (menaquinone-8 & 0 protons)
   H+ + Menaquinone 8 + NADH → Menaquinol 8 + NAD+  (cytosol)
   Genes: WP_070786739.1

3. NADH dehydrogenase (ubiquinone-8 )
   H+ + NADH + Ubiquinone-8 → NAD+ + Ubiquinol-8  (cytosol)
   Genes: WP_066334331.1 or WP_070786739.1

4. NADH dehydrogenase (demethylmenaquinone-8 & 0 protons)
   2-Demethylmenaquinone 8 + H+ + NADH → 2-Demethylmenaquinol 8 + NAD+  (cytosol)
   Genes: WP_070786739.1

5. Thioredoxin reductase (NADPH), EC 1.8.1.9
   H+ + NADPH + Oxidized thioredoxin → NADP+ + Reduced thioredoxin  (cytosol)
   Genes: WP_066333639.1 or WP_066333735.1 or WP_066335256.1 or (WP_026712447.1 and WP_066333735.1)

Subsystem: Oxidative Phosphorylation